# Protein modification > phosphorylation > TKL protein kinase superfamily > receptor-like protein kinase (RLCK-IV)

Organism: Zea mays
Source: MapMan bin assignment (MapMan store resource 537)

Genes assigned to this bin (5):
- LOC103641821 (calmodulin-binding receptor-like cytoplasmic kinase 3)
- LOC100304222 (Calmodulin-binding receptor-like cytoplasmic kinase 3)
- LOC103654107 (calmodulin-binding receptor-like cytoplasmic kinase 2)
- Zm00001d042841
- LOC100285445 (uncharacterized LOC100285445)

Identifier: 18.4.1.34
Parent bin: Protein modification > phosphorylation > TKL protein kinase superfamily
